Adenosylcobalamin biosynthesis in Marinobacterium aestuarii

Class: Cofactor biosynthesis. Proteins placed by automatic annotation (unreviewed entries).

Sub-pathway: adenosylcobalamin from cob(II)yrinate a,c-diamide
Step 2 of 7: corrinoid adenosyltransferase (EC 2.5.1.17). Genes: A8C75_05910 (A0A1A9EW83), A8C75_13710 (A0A1A9F0J7)
  2 cob(II)yrinate a,c diamide + reduced [electron-transfer flavoprotein] + 2 ATP = 2 adenosylcob(III)yrinate a,c-diamide + 2 triphosphate + oxidized [electron-transfer flavoprotein] + 3 H(+) [RHEA:11528]
  2 cob(II)alamin + reduced [electron-transfer flavoprotein] + 2 ATP = 2 adenosylcob(III)alamin + 2 triphosphate + oxidized [electron-transfer flavoprotein] + 3 H(+) [RHEA:28671]
Step 5 of 7: adenosylcobinamide-phosphate guanylyltransferase (EC 2.7.7.62); adenosylcobinamide kinase (EC 2.7.1.156). Genes: A8C75_05890 (A0A1A9EX02)
  adenosylcob(III)inamide phosphate + GTP + H(+) = adenosylcob(III)inamide-GDP + diphosphate [RHEA:22712]
  adenosylcob(III)inamide + ATP = adenosylcob(III)inamide phosphate + ADP + H(+) [RHEA:15769]
  adenosylcob(III)inamide + GTP = adenosylcob(III)inamide phosphate + GDP + H(+) [RHEA:15765]
Step 7 of 7: adenosylcobinamide-GDP ribazoletransferase (EC 2.7.8.26). Genes: cobS (A8C75_07860, A0A1A9EX69)
  alpha-ribazole + adenosylcob(III)inamide-GDP = adenosylcob(III)alamin + GMP + H(+) [RHEA:16049]
  alpha-ribazole 5'-phosphate + adenosylcob(III)inamide-GDP = adenosylcob(III)alamin 5'-phosphate + GMP + H(+) [RHEA:23560]

Sub-pathway: precorrin-2 from uroporphyrinogen III
Step 1 of 1: uroporphyrinogen-III C-methyltransferase (EC 2.1.1.107); precorrin-2 dehydrogenase (EC 1.3.1.76); sirohydrochlorin ferrochelatase (EC 4.99.1.4). Genes: cysG (A8C75_06420, A0A1A9EWH1)
  uroporphyrinogen III + 2 S-adenosyl-L-methionine = precorrin-2 + 2 S-adenosyl-L-homocysteine + H(+) [RHEA:32459]
  precorrin-2 + NAD(+) = sirohydrochlorin + NADH + 2 H(+) [RHEA:15613]
  siroheme + 2 H(+) = sirohydrochlorin + Fe(2+) [RHEA:24360]

Not placed at a step:
Member: threonine-phosphate decarboxylase (EC 4.1.1.81). Genes: A8C75_13695 (A0A1A9F0X3)
  O-phospho-L-threonine + H(+) = (R)-1-aminopropan-2-yl phosphate + CO2 [RHEA:11492]
Other members. Genes: cobQ (A8C75_13690, A0A1A9F0L7), cobD (A8C75_13700, A0A1A9F4N7)
